Organism: Medicago truncatula
Source: MapMan bin assignment (PLAZA 5.0)

Genes assigned to this bin (1):
- Medtr5g022000

MapMan bin: RNA biosynthesis > RNA polymerase II-dependent transcription > transcription co-activation > SAGA complex > SPT recruitment module > assembly platform component TRA1
Identifier: 15.3.4.3.3.1
Parent bin: RNA biosynthesis > RNA polymerase II-dependent transcription > transcription co-activation > SAGA complex > SPT recruitment module
